# RNA biosynthesis > RNA polymerase II-dependent transcription > transcription co-activation > MEDIATOR complex > middle module > component MED31

Organism: Spirodela polyrhiza
Source: MapMan bin assignment (PLAZA 5.0)

Genes assigned to this bin (1):
- Spipo17G0005400

Identifier: 15.3.4.4.2.6
Parent bin: RNA biosynthesis > RNA polymerase II-dependent transcription > transcription co-activation > MEDIATOR complex > middle module
